Sulfate assimilation in Intoshia linei

Class: Sulfur metabolism. Proteins placed by automatic annotation (unreviewed entries).

Other members. Genes: A3Q56_03881 (A0A177B2E4)
